EMBL GEMs Gracilimonas tropica DSM 19535: Purine metabolism
Organism: Gracilimonas tropica DSM 19535
3 reactions and 2 genes.
The model file names no subsystems; reactions are grouped by the subsystem or pathway that their identifiers have in BiGG, VMH, KEGG or MetaCyc, so a group may be only a fragment of its pathway.

1. Allantoin transport in via proton symport (ALLTNt2r)
   Allantoin [extracellular space] + H+ [extracellular space] ⇌ Allantoin [cytosol] + H+ [cytosol]

2. Deoxyadenosine kinase (DADNK), EC 2.7.1.76
   ATP + Deoxyadenosine → ADP + DAMP + H+  (cytosol)
   Genes: WP_020403113.1

3. Deoxyguanosine kinase (DGNSK), EC 2.7.1.113, 2.7.1.145, 2.7.1.74
   ATP + Deoxyguanosine → ADP + DGMP + H+  (cytosol)
   Genes: WP_020404308.1